5-methoxycarbonylmethyl-2-thiouridine-tRNA biosynthesis in Ascoidea rubescens DSM 1968

Class: tRNA modification. Proteins placed by automatic annotation (unreviewed entries).

Member: tRNA carboxymethyluridine synthase (EC 2.3.1.311). Genes: ASCRUDRAFT_73968 (A0A1D2VRX8)
  uridine(34) in tRNA + acetyl-CoA + S-adenosyl-L-methionine + H2O = 5-(carboxymethyl)uridine(34) in tRNA + 5'-deoxyadenosine + L-methionine + CoA + 2 H(+) [RHEA:61020]
Other members. Genes: URM1 (ASCRUDRAFT_73052, A0A1D2V8C5), NCS2 (ASCRUDRAFT_62611, A0A1D2V9W2), ASCRUDRAFT_9192 (A0A1D2VCT9), ASCRUDRAFT_76925 (A0A1D2VD11), ASCRUDRAFT_37159 (A0A1D2VD85), ASCRUDRAFT_20629 (A0A1D2VK82), UBA4 (ASCRUDRAFT_135192, A0A1D2VLI1), ASCRUDRAFT_74277 (A0A1D2VMI0), NCS6 (ASCRUDRAFT_31587, A0A1D2VNM5)
